Lipoprotein biosynthesis (signal peptide cleavage) in Oecophyllibacter saccharovorans

Class: Protein modification. Proteins placed by automatic annotation (unreviewed entries).

Other members. Genes: lspA (E3202_06145, A0A506UMH7)
